Pathway: Pyruvate metabolism - Spinacia oleracea (spinach)
KEGG pathway soe00620
Organism: Spinacia oleracea (spinach) (Eukaryotes > Plants > Eudicots > Goosefoot family)
Projected from a reference pathway through KEGG orthologs, so not all of it need apply to this organism.
Class: Metabolism > Carbohydrate metabolism

## C4-dicarboxylic acid cycle, NADP - malic enzyme type (module M00172, complete in this genome)
1) Phosphoenolpyruvate => Oxaloacetate. Orthophosphate + Oxaloacetate <=> H2O + Phosphoenolpyruvate + CO2 (R00345, EC 4.1.1.31). Catalysed by phosphoenolpyruvate carboxylase: 110782664, 110789583, 110804099.
2) Oxaloacetate <=> (S)-Malate. (S)-Malate + NADP+ <=> Oxaloacetate + NADPH + H+ (R00343, EC 1.1.1.82). Catalysed by malate dehydrogenase (NADP+): 110802517.
3) (S)-Malate <=> Pyruvate + CO2. (S)-Malate + NADP+ <=> Pyruvate + CO2 + NADPH + H+ (R00216, EC 1.1.1.40). Catalysed by malate dehydrogenase (oxaloacetate-decarboxylating)(NADP+): 110775863, 110787437, 110788262.
4) Pyruvate <=> Phosphoenolpyruvate. ATP + Pyruvate + Orthophosphate <=> AMP + Phosphoenolpyruvate + Diphosphate (R00206, EC 2.7.9.1). Catalysed by pyruvate, orthophosphate dikinase: 110787648.

## Pyruvate oxidation, pyruvate => acetyl-CoA (module M00307, complete in this genome)
1) Pyruvate + Thiamin diphosphate => 2-(alpha-Hydroxyethyl)thiamine diphosphate. Pyruvate + Thiamin diphosphate <=> 2-(alpha-Hydroxyethyl)thiamine diphosphate + CO2 (R00014, EC 1.2.4.1). Catalysed by pyruvate dehydrogenase E1 component subunit alpha: 110789533, 110804419; pyruvate dehydrogenase E1 component subunit beta: 110785747, 110786026, 110798171, 110798707.
2) 2-(alpha-Hydroxyethyl)thiamine diphosphate + Enzyme N6-(lipoyl)lysine <=> [Dihydrolipoyllysine-residue acetyltransferase] S-acetyldihydrolipoyllysine + Thiamin diphosphate (R03270, EC 1.2.4.1). Catalysed by pyruvate dehydrogenase E1 component subunit alpha: 110789533, 110804419; pyruvate dehydrogenase E1 component subunit beta: 110785747, 110786026, 110798171, 110798707.
3) [Dihydrolipoyllysine-residue acetyltransferase] S-acetyldihydrolipoyllysine <=> Acetyl-CoA + Enzyme N6-(dihydrolipoyl)lysine. Acetyl-CoA + Enzyme N6-(dihydrolipoyl)lysine <=> CoA + [Dihydrolipoyllysine-residue acetyltransferase] S-acetyldihydrolipoyllysine (R02569, EC 2.3.1.12). Catalysed by pyruvate dehydrogenase E2 component (dihydrolipoyllysine-residue acetyltransferase): 110788488, 110789656, 110794290, 110795805.
  Alternative to steps 1-3: Pyruvate => Acetyl-CoA. Pyruvate + CoA + NAD+ <=> Acetyl-CoA + CO2 + NADH + H+ (R00209, EC 1.2.1.104). Catalysed by pyruvate dehydrogenase E1 component subunit alpha: 110789533, 110804419; pyruvate dehydrogenase E1 component subunit beta: 110785747, 110786026, 110798171, 110798707; dihydrolipoyl dehydrogenase: 110774724, 110778144; pyruvate dehydrogenase E2 component (dihydrolipoyllysine-residue acetyltransferase): 110788488, 110789656, 110794290, 110795805.
4) Enzyme N6-(dihydrolipoyl)lysine <=> Enzyme N6-(lipoyl)lysine. Enzyme N6-(dihydrolipoyl)lysine + NAD+ <=> Enzyme N6-(lipoyl)lysine + NADH + H+ (R07618, EC 1.8.1.4). Catalysed by dihydrolipoyl dehydrogenase: 110774724, 110778144.

## Further reactions
  Oxaloacetate <=> (S)-Malate. (S)-Malate + NAD+ <=> Oxaloacetate + NADH + H+ (R00342, EC 1.1.1.37). Catalysed by malate dehydrogenase: 110787385, 110788989; malate dehydrogenase: 110778437, 110779089, 110788228, 110799436.
  Phosphoenolpyruvate => Pyruvate. ATP + Pyruvate <=> ADP + Phosphoenolpyruvate (R00200, EC 2.7.1.40). Catalysed by pyruvate kinase: 110779762, 110782121, 110783680, 110784144, 110788809, 110792232, 110793796, 110804268.
  Acetyl phosphate => Acetate. Acetyl phosphate + H2O <=> Acetate + Orthophosphate (R00317, EC 3.6.1.7). Catalysed by acylphosphatase: 110786949.
  Acetate <=> Acetyl adenylate. ATP + Acetate <=> Diphosphate + Acetyl adenylate (R00316, EC 6.2.1.1). Catalysed by acetyl-CoA synthetase: 110797504; acetate/butyrate---CoA ligase: 110774740.
  Acetyl adenylate <=> Acetyl-CoA. Acetyl adenylate + CoA <=> AMP + Acetyl-CoA (R00236, EC 6.2.1.1). Catalysed by acetyl-CoA synthetase: 110797504; acetate/butyrate---CoA ligase: 110774740.
  Acetyl-CoA => Acetoacetyl-CoA. 2 Acetyl-CoA <=> CoA + Acetoacetyl-CoA (R00238, EC 2.3.1.9). Catalysed by acetyl-CoA C-acetyltransferase: 110782754, 110787942.
  Acetyl-CoA => (S)-Malate. (S)-Malate + CoA <=> Acetyl-CoA + H2O + Glyoxylate (R00472, EC 2.3.3.9). Catalysed by malate synthase: 110805026.
  (S)-Malate <=> Pyruvate. (S)-Malate + NAD+ <=> Pyruvate + CO2 + NADH + H+ (R00214, EC 1.1.1.39). Catalysed by malate dehydrogenase (decarboxylating): 110777831, 110789122.
  Acetyl-CoA => Malonyl-CoA. ATP + Acetyl-CoA + HCO3- <=> ADP + Orthophosphate + Malonyl-CoA (R00742, EC 6.4.1.2). Catalysed by acetyl-CoA carboxylase, biotin carboxylase subunit: 110806042; acetyl-CoA carboxylase carboxyl transferase subunit alpha: 110789182, 110798415; acetyl-CoA carboxylase carboxyl transferase subunit beta: accD (2715574); acetyl-CoA carboxylase biotin carboxyl carrier protein: 110779201, 110784379; acetyl-CoA carboxylase / biotin carboxylase 1: 110793695.
  Acetyl-CoA => alpha-Isopropylmalate. alpha-Isopropylmalate + CoA <=> Acetyl-CoA + 3-Methyl-2-oxobutanoic acid + H2O (R01213, EC 2.3.3.13). Catalysed by 2-isopropylmalate synthase: 110779562.
  (R)-Lactate => Pyruvate. (R)-Lactate + 2 Ferricytochrome c <=> Pyruvate + 2 Ferrocytochrome c + 2 H+ (R00197, EC 1.1.2.4). Catalysed by D-lactate dehydrogenase (cytochrome): 110798191.
  Oxaloacetate <=> Phosphoenolpyruvate. ATP + Oxaloacetate <=> ADP + Phosphoenolpyruvate + CO2 (R00341, EC 4.1.1.49). Catalysed by phosphoenolpyruvate carboxykinase (ATP): 110785847.
  Phosphoenolpyruvate => Pyruvate. Nucleoside triphosphate + Pyruvate <=> NDP + Phosphoenolpyruvate (R02320, EC 2.7.1.40). Catalysed by pyruvate kinase: 110779762, 110782121, 110783680, 110784144, 110788809, 110792232, 110793796, 110804268.
  (S)-Malate <=> Fumarate. (S)-Malate <=> Fumarate + H2O (R01082, EC 4.2.1.2). Catalysed by fumarate hydratase, class II: 110801554.
  (S)-Lactate <=> Pyruvate. (S)-Lactate + NAD+ <=> Pyruvate + NADH + H+ (R00703, EC 1.1.1.27). Catalysed by L-lactate dehydrogenase: 110792497.
  Ethanol <=> Acetaldehyde. Ethanol + NADP+ <=> Acetaldehyde + NADPH + H+ (R00746, EC 1.1.1.2). Catalysed by alcohol dehydrogenase (NADP+): 110785407, 110793140, 110794749, 110794792.
  Acetaldehyde <=> Acetate. Acetaldehyde + NAD+ + H2O <=> Acetate + NADH + H+ (R00710, EC 1.2.1.3). Catalysed by aldehyde dehydrogenase (NAD+): 110782931, 110782932, 110789203, 110790139, 110797405, 110801585, 110802654; aldehyde dehydrogenase family 7 member A1: 110804032.
  Ethanol <=> Acetaldehyde. Ethanol + NAD+ <=> Acetaldehyde + NADH + H+ (R00754, EC 1.1.1.1). Catalysed by alcohol dehydrogenase: 110806039; S-(hydroxymethyl)glutathione dehydrogenase / alcohol dehydrogenase: 110787570, 110802526, 110802527, 110805106; alcohol dehydrogenase class-P: 110782053, 110788771, 110806039.
  (R)-S-Lactoylglutathione => (R)-Lactate. (R)-S-Lactoylglutathione + H2O <=> Glutathione + (R)-Lactate (R01736, EC 3.1.2.6). Catalysed by hydroxyacylglutathione hydrolase: 110791144, 110802271.
  Methylglyoxal => (R)-Lactate. (R)-Lactate <=> Methylglyoxal + H2O (R09796, EC 4.2.1.130). Catalysed by D-lactate dehydratase: 110798222.
  (R)-S-Lactoylglutathione <=> Methylglyoxal. (R)-S-Lactoylglutathione <=> Glutathione + Methylglyoxal (R02530, EC 4.4.1.5). Catalysed by lactoylglutathione lyase: 110775336, 110778157, 110792875, 110792877, 110798732.

## Compounds on the reference map, across all species
Pyruvate; Acetyl-CoA; Acetate; Oxaloacetate; Succinate; Formate; Thiamin diphosphate; Phosphoenolpyruvate; Malonyl-CoA; Acetaldehyde; Fumarate; (S)-Malate; (S)-Lactate; Acetyl phosphate; (R)-Lactate; Acetoacetyl-CoA; (S)-Lactaldehyde; Ethanol; Methylglyoxal; (R)-Lactaldehyde; (R)-2-Hydroxybutane-1,2,4-tricarboxylate; (R)-2-Ethylmalate; alpha-Isopropylmalate; Acetylenedicarboxylate; (R)-S-Lactoylglutathione; 2-Hydroxyethylenedicarboxylate; 2-(alpha-Hydroxyethyl)thiamine diphosphate; Acetyl adenylate; 2-Propylmalate; Enzyme N6-(lipoyl)lysine; Enzyme N6-(dihydrolipoyl)lysine; [Dihydrolipoyllysine-residue acetyltransferase] S-acetyldihydrolipoyllysine

## Modules complete in this genome
  C4-dicarboxylic acid cycle, NADP - malic enzyme type (M00172)
  CAM (Crassulacean acid metabolism), dark (M00168)
  Pyruvate oxidation, pyruvate => acetyl-CoA (M00307)
  CAM (Crassulacean acid metabolism), light (M00169)

## Related pathways
  Glycolysis / Gluconeogenesis; Citrate cycle (TCA cycle); Fatty acid biosynthesis; Alanine, aspartate and glutamate metabolism; Glycine, serine and threonine metabolism; Valine, leucine and isoleucine biosynthesis; Lysine biosynthesis; Glyoxylate and dicarboxylate metabolism; Propanoate metabolism; Butanoate metabolism; Nicotinate and nicotinamide metabolism
